MapMan bin: Cellular respiration > oxidative phosphorylation > NADH dehydrogenase complex > module P (proton translocation) > component ND3/NQO7
Species: Chenopodium quinoa
Database: MapMan bin assignment (MapMan store resource 546)
Identifier: 2.4.1.3.3
Parent bin: Cellular respiration > oxidative phosphorylation > NADH dehydrogenase complex > module P (proton translocation)

Genes assigned to this bin (1):
- yp_009561125.1
